Pathway: Citrate cycle (TCA cycle) - Aquicella lusitana
KEGG pathway alg00020
Organism: Aquicella lusitana (Prokaryotes > Bacteria > other Gammaproteobacteria > Aquicella)
Derived from the reference map by orthology, which does not show that the pathway is active here.
Class: Metabolism > Carbohydrate metabolism

The citrate cycle (TCA cycle, Krebs cycle) is an important aerobic pathway for the final steps of the oxidation of carbohydrates and fatty acids. The cycle starts with acetyl-CoA, the activated form of acetate, derived from glycolysis and pyruvate oxidation for carbohydrates and from beta oxidation of fatty acids. The two-carbon acetyl group in acetyl-CoA is transferred to the four-carbon compound of oxaloacetate to form the six-carbon compound of citrate. In a series of reactions two carbons in citrate are oxidized to CO2 and the reaction pathway supplies NADH for use in the oxidative phosphorylation and other metabolic processes. The pathway also supplies important precursor metabolites including 2-oxoglutarate. At the end of the cycle the remaining four-carbon part is transformed back to oxaloacetate. According to the genome sequence data, many organisms seem to lack genes for the full cycle, but contain genes for specific segments.

[Citrate cycle (TCA cycle, Krebs cycle) (module M00009, complete in this genome)]
Step 1: Acetyl-CoA + Oxaloacetate <=> Citrate. Citrate + CoA <=> Acetyl-CoA + H2O + Oxaloacetate (R00351, EC 2.3.3.1). Catalysed by citrate synthase: gltA (AQULUS_11590).
Step 2: Citrate <=> Isocitrate. Citrate <=> cis-Aconitate + H2O (R01325, EC 4.2.1.3). Catalysed by aconitate hydratase: dmdA (AQULUS_01520), acnA (AQULUS_11780). Then: Isocitrate <=> cis-Aconitate + H2O (R01900, EC 4.2.1.3). Catalysed by aconitate hydratase: dmdA, acnA. Alternatively: Citrate <=> Isocitrate (R01324, EC 4.2.1.3). Catalysed by aconitate hydratase: dmdA, acnA.
Step 3: Isocitrate => 2-Oxoglutarate. Isocitrate + NADP+ <=> Oxalosuccinate + NADPH + H+ (R01899, EC 1.1.1.42). Catalysed by isocitrate dehydrogenase: icd_1 (AQULUS_04860), icd_2 (AQULUS_09070). Then: Oxalosuccinate <=> 2-Oxoglutarate + CO2 (R00268, EC 1.1.1.42). Catalysed by isocitrate dehydrogenase: icd_1, icd_2. Alternatively: Isocitrate + NADP+ <=> 2-Oxoglutarate + CO2 + NADPH + H+ (R00267, EC 1.1.1.42). Catalysed by isocitrate dehydrogenase: icd_1, icd_2.
Step 4: 2-Oxoglutarate + Enzyme N6-(lipoyl)lysine => [Dihydrolipoyllysine-residue succinyltransferase] S-succinyldihydrolipoyllysine. 2-Oxoglutarate + Thiamin diphosphate <=> 3-Carboxy-1-hydroxypropyl-ThPP + CO2 (R00621, EC 1.2.4.2). Catalysed by 2-oxoglutarate dehydrogenase E1 component: sucA (AQULUS_11540). Then: 3-Carboxy-1-hydroxypropyl-ThPP + Enzyme N6-(lipoyl)lysine <=> [Dihydrolipoyllysine-residue succinyltransferase] S-succinyldihydrolipoyllysine + Thiamin diphosphate (R03316, EC 1.2.4.2). Catalysed by 2-oxoglutarate dehydrogenase E1 component: sucA. Alternatively: 2-Oxoglutarate + Enzyme N6-(lipoyl)lysine <=> [Dihydrolipoyllysine-residue succinyltransferase] S-succinyldihydrolipoyllysine + CO2 (R01700, EC 1.2.4.2). Catalysed by 2-oxoglutarate dehydrogenase E1 component: sucA.
Step 5: [Dihydrolipoyllysine-residue succinyltransferase] S-succinyldihydrolipoyllysine <=> Succinyl-CoA + Enzyme N6-(dihydrolipoyl)lysine. Succinyl-CoA + Enzyme N6-(dihydrolipoyl)lysine <=> CoA + [Dihydrolipoyllysine-residue succinyltransferase] S-succinyldihydrolipoyllysine (R02570, EC 2.3.1.61). Catalysed by 2-oxoglutarate dehydrogenase E2 component (dihydrolipoamide succinyltransferase): sucB (AQULUS_11530).
Step 6: Enzyme N6-(dihydrolipoyl)lysine <=> Enzyme N6-(lipoyl)lysine. Enzyme N6-(dihydrolipoyl)lysine + NAD+ <=> Enzyme N6-(lipoyl)lysine + NADH + H+ (R07618, EC 1.8.1.4). Catalysed by dihydrolipoyl dehydrogenase: lpdA (AQULUS_15060).
Step 7: Succinyl-CoA <=> Succinate. ATP + Succinate + CoA <=> ADP + Orthophosphate + Succinyl-CoA (R00405, EC 6.2.1.5). Catalysed by succinyl-CoA synthetase alpha subunit: sucD (AQULUS_11510); succinyl-CoA synthetase beta subunit: sucC (AQULUS_11520).
Step 8: Succinate <=> Fumarate. Quinone + Succinate <=> Hydroquinone + Fumarate (R02164, EC 1.3.5.1). Catalysed by succinate dehydrogenase flavoprotein subunit: sdhA (AQULUS_11560); succinate dehydrogenase iron-sulfur subunit: sdhB (AQULUS_11550); succinate dehydrogenase cytochrome b subunit: sdhC (AQULUS_11580); succinate dehydrogenase membrane anchor subunit: sdhD (AQULUS_11570).
Step 9: Fumarate <=> (S)-Malate. (S)-Malate <=> Fumarate + H2O (R01082, EC 4.2.1.2). Catalysed by fumarate hydratase, class II: fumC (AQULUS_09650).
Step 10: (S)-Malate <=> Oxaloacetate. (S)-Malate + NAD+ <=> Oxaloacetate + NADH + H+ (R00342, EC 1.1.1.37). Catalysed by malate dehydrogenase: mdh (AQULUS_18250).

[Pyruvate oxidation, pyruvate => acetyl-CoA (module M00307, complete in this genome)]
Step 1: Pyruvate + Thiamin diphosphate => 2-(alpha-Hydroxyethyl)thiamine diphosphate. Pyruvate + Thiamin diphosphate <=> 2-(alpha-Hydroxyethyl)thiamine diphosphate + CO2 (R00014, EC 1.2.4.1). Catalysed by pyruvate dehydrogenase E1 component: aceE (AQULUS_15080).
Step 2: 2-(alpha-Hydroxyethyl)thiamine diphosphate + Enzyme N6-(lipoyl)lysine <=> [Dihydrolipoyllysine-residue acetyltransferase] S-acetyldihydrolipoyllysine + Thiamin diphosphate (R03270, EC 1.2.4.1). Catalysed by pyruvate dehydrogenase E1 component: aceE.
Step 3: [Dihydrolipoyllysine-residue acetyltransferase] S-acetyldihydrolipoyllysine <=> Acetyl-CoA + Enzyme N6-(dihydrolipoyl)lysine. Acetyl-CoA + Enzyme N6-(dihydrolipoyl)lysine <=> CoA + [Dihydrolipoyllysine-residue acetyltransferase] S-acetyldihydrolipoyllysine (R02569, EC 2.3.1.12). Catalysed by pyruvate dehydrogenase E2 component (dihydrolipoyllysine-residue acetyltransferase): aceF (AQULUS_15070).
* Alternative to steps 1-3: Pyruvate => Acetyl-CoA. Pyruvate + CoA + NAD+ <=> Acetyl-CoA + CO2 + NADH + H+ (R00209, EC 1.2.1.104). Catalysed by pyruvate dehydrogenase E1 component: aceE; dihydrolipoyl dehydrogenase: lpdA; pyruvate dehydrogenase E2 component (dihydrolipoyllysine-residue acetyltransferase): aceF.
Step 4: Enzyme N6-(dihydrolipoyl)lysine <=> Enzyme N6-(lipoyl)lysine. Reaction R07618 (lpdA), as in step 6 of module M00009.

[Further reactions]
* Oxaloacetate => Phosphoenolpyruvate. ATP + Oxaloacetate <=> ADP + Phosphoenolpyruvate + CO2 (R00341, EC 4.1.1.49). Catalysed by phosphoenolpyruvate carboxykinase (ATP): pckA (AQULUS_00300).

[Compounds on the reference map, across all species]
Pyruvate; Acetyl-CoA; 2-Oxoglutarate; Oxaloacetate; Succinate; Thiamin diphosphate; Phosphoenolpyruvate; Succinyl-CoA; Fumarate; (S)-Malate; Citrate; Isocitrate; cis-Aconitate; 2-(alpha-Hydroxyethyl)thiamine diphosphate; Oxalosuccinate; 3-Carboxy-1-hydroxypropyl-ThPP; Enzyme N6-(lipoyl)lysine; Enzyme N6-(dihydrolipoyl)lysine; [Dihydrolipoyllysine-residue succinyltransferase] S-succinyldihydrolipoyllysine; [Dihydrolipoyllysine-residue acetyltransferase] S-acetyldihydrolipoyllysine

[Modules complete in this genome]
* Citrate cycle, first carbon oxidation, oxaloacetate => 2-oxoglutarate (M00010)
* Citrate cycle, second carbon oxidation, 2-oxoglutarate => oxaloacetate (M00011)
* Citrate cycle (TCA cycle, Krebs cycle) (M00009)
* Pyruvate oxidation, pyruvate => acetyl-CoA (M00307)
* Methylcitrate cycle (M00982)

[Related pathways]
* Glycolysis / Gluconeogenesis; Ascorbate and aldarate metabolism; Fatty acid biosynthesis; Fatty acid degradation; Oxidative phosphorylation; Arginine biosynthesis; Alanine, aspartate and glutamate metabolism; Valine, leucine and isoleucine degradation; Tyrosine metabolism; D-Amino acid metabolism; Glyoxylate and dicarboxylate metabolism
